Predicted complex ADSL-CABCOCO1-GATD3
Organism: Homo sapiens
Complex Portal accession: CPX-17096

Components:
1. GATD3 (Glutamine amidotransferase-like class 1 domain-containing protein 3, mitochondrial, UniProt P0DPI2)
2. ADSL (Adenylosuccinate lyase, UniProt P30566)
3. CABCOCO1 (Ciliary-associated calcium-binding coiled-coil protein 1, UniProt Q8IVU9)

Evidence: machine learning method evidence used in automatic assertion (ECO:0008004)